MapMan bin: Protein modification > phosphorylation > protein serine/threonine phosphatase superfamily > PPP Fe-Zn-dependent phosphatase families > PP4-class phosphatase complex > regulatory component PP4R3
Species: Zostera marina
Database: MapMan bin assignment (PLAZA 5.0)
Identifier: 18.4.25.1.3.3
Parent bin: Protein modification > phosphorylation > protein serine/threonine phosphatase superfamily > PPP Fe-Zn-dependent phosphatase families > PP4-class phosphatase complex

Genes assigned to this bin (2):
- Zosma01g33140
- Zosma06g21690
